Organism: Streptomyces typhae. Proteins placed by automatic annotation (unreviewed entries).

Member: glycerol-3-phosphate dehydrogenase [NAD(P)(+)] (EC 1.1.1.94); glycerol-3-phosphate dehydrogenase (NAD(+)) (EC 1.1.1.8). Genes: gpsA (GPA10_35735, A0A6L6X7X8)
  sn-glycerol 3-phosphate + NAD(+) = dihydroxyacetone phosphate + NADH + H(+) [RHEA:11092]
  sn-glycerol 3-phosphate + NADP(+) = dihydroxyacetone phosphate + NADPH + H(+) [RHEA:11096]

Pathway: glycerophospholipid metabolism (membrane lipid metabolism) in Streptomyces typhae.
